A KEGG organism pathway
Organism: Elizabethkingia anophelis NUHP1 (Prokaryotes > Bacteria > Bacteroidota > Elizabethkingia)
Genes are placed on KEGG's reference pathway by orthology. The organism may not use every step.

[Reaction sequence 1 (genes listed for only part of it)]
(1) Propanoyl-CoA => (S)-Methylmalonyl-CoA. Reaction R01859. No gene is listed for this step.
(2) (S)-Methylmalonyl-CoA <=> (R)-Methylmalonyl-CoA. (R)-Methylmalonyl-CoA <=> (S)-Methylmalonyl-CoA (R02765, EC 5.1.99.1). Catalysed by methylmalonyl-CoA/ethylmalonyl-CoA epimerase: BD94_2998.
(3) (R)-Methylmalonyl-CoA <=> Succinyl-CoA (R00833, EC 5.4.99.2). Catalysed by methylmalonyl-CoA mutase: BD94_2242, BD94_3906.

[Further reactions]
(Z)-But-2-ene-1,2,3-tricarboxylate <=> (2S,3R)-3-Hydroxybutane-1,2,3-tricarboxylate. (2S,3R)-3-Hydroxybutane-1,2,3-tricarboxylate <=> (Z)-But-2-ene-1,2,3-tricarboxylate + H2O (R04425, EC 4.2.1.99). Catalysed by aconitate hydratase A / 2-methylisocitrate dehydratase: BD94_1843, BD94_3848.
(2S,3R)-3-Hydroxybutane-1,2,3-tricarboxylate <=> Succinate. (2S,3R)-3-Hydroxybutane-1,2,3-tricarboxylate <=> Pyruvate + Succinate (R00409, EC 4.1.3.30). Catalysed by isocitrate/methylisocitrate lyase: BD94_0719.
Propanoyl-CoA <=> Propionyladenylate. Propionyladenylate + CoA <=> AMP + Propanoyl-CoA (R00926, EC 6.2.1.1). Catalysed by acetyl-CoA synthetase: BD94_2069.
Propionyladenylate <=> Propanoate. ATP + Propanoate <=> Diphosphate + Propionyladenylate (R01354, EC 6.2.1.1). Catalysed by acetyl-CoA synthetase: BD94_2069.
Thiamin diphosphate + 2-Oxobutanoate => 2-(alpha-Hydroxypropyl)thiamine diphosphate. 2-Oxobutanoate + Thiamin diphosphate <=> 2-(alpha-Hydroxypropyl)thiamine diphosphate + CO2 (R10996, EC 1.2.4.4). Catalysed by 2-oxoisovalerate dehydrogenase E1 component: BD94_2725.
2-(alpha-Hydroxypropyl)thiamine diphosphate + Enzyme N6-(lipoyl)lysine <=> Enzyme N6-(S-propyldihydrolipoyl)lysine + Thiamin diphosphate (R10997, EC 1.2.4.4). Catalysed by 2-oxoisovalerate dehydrogenase E1 component: BD94_2725.
Enzyme N6-(dihydrolipoyl)lysine => Enzyme N6-(lipoyl)lysine. Enzyme N6-(dihydrolipoyl)lysine + NAD+ <=> Enzyme N6-(lipoyl)lysine + NADH + H+ (R07618, EC 1.8.1.4). Catalysed by dihydrolipoyl dehydrogenase: BD94_0902, BD94_2409, BD94_2540.
Acetyl-CoA => Malonyl-CoA. ATP + Acetyl-CoA + HCO3- <=> ADP + Orthophosphate + Malonyl-CoA (R00742, EC 6.4.1.2). Catalysed by acetyl-CoA carboxylase, biotin carboxylase subunit: BD94_0268; acetyl-CoA carboxylase carboxyl transferase subunit alpha: BD94_0256; acetyl-CoA carboxylase carboxyl transferase subunit beta: BD94_3961; acetyl-CoA carboxylase biotin carboxyl carrier protein: BD94_0269.
Succinate <=> Succinyl-CoA. ATP + Succinate + CoA <=> ADP + Orthophosphate + Succinyl-CoA (R00405, EC 6.2.1.5). Catalysed by succinyl-CoA synthetase alpha subunit: BD94_2851; succinyl-CoA synthetase beta subunit: BD94_0684.
Glycerone phosphate => Methylglyoxal. Glycerone phosphate <=> Methylglyoxal + Orthophosphate (R01016, EC 4.2.3.3). Catalysed by methylglyoxal synthase: BD94_2272.
Methylglyoxal => Hydroxyacetone. Methylglyoxal + NADPH + H+ <=> Hydroxyacetone + NADP+ (R02528, EC 1.1.1.-). Catalysed by NADP-dependent alcohol dehydrogenase: BD94_2002.

This pathway is Propanoate metabolism - Elizabethkingia anophelis NUHP1.
KEGG pathway eao00640
Class: Metabolism > Carbohydrate metabolism
